Phosphatidylglycerol biosynthesis in Acinetobacter nectaris CIP 110549

Class: Phospholipid metabolism. Proteins placed by automatic annotation (unreviewed entries).

Sub-pathway: phosphatidylglycerol from CDP-diacylglycerol
Step 2 of 2: phosphatidylglycerophosphatase (EC 3.1.3.27). Genes: P256_01636 (V2TNA4)
  a 1,2-diacyl-sn-glycero-3-phospho-(1'-sn-glycero-3'-phosphate) + H2O = a 1,2-diacyl-sn-glycero-3-phospho-(1'-sn-glycerol) + phosphate [RHEA:33751]
